A KEGG organism pathway
Organism: Thalassospira xiamenensis (Prokaryotes > Bacteria > Alphaproteobacteria > Thalassospira)
Projected from a reference pathway through KEGG orthologs, so not all of it need apply to this organism.

Reaction sequence 1:
Step 1: Propanoyl-CoA => (S)-Methylmalonyl-CoA. ATP + Propanoyl-CoA + HCO3- <=> ADP + Orthophosphate + (S)-Methylmalonyl-CoA (R01859, EC 6.4.1.3). Catalysed by propionyl-CoA carboxylase alpha subunit: TH3_06220; propionyl-CoA carboxylase beta subunit: TH3_06215.
Step 2: (S)-Methylmalonyl-CoA <=> (R)-Methylmalonyl-CoA. (R)-Methylmalonyl-CoA <=> (S)-Methylmalonyl-CoA (R02765, EC 5.1.99.1). Catalysed by methylmalonyl-CoA/ethylmalonyl-CoA epimerase: TH3_10550.
Step 3: (R)-Methylmalonyl-CoA <=> Succinyl-CoA (R00833, EC 5.4.99.2). Catalysed by methylmalonyl-CoA mutase: TH3_18095, TH3_18100.

Reaction sequence 2 (genes listed for only part of it):
Step 1: L-Leucine <=> 4-Methyl-2-oxopentanoate. L-Leucine + 2-Oxoglutarate <=> 4-Methyl-2-oxopentanoate + L-Glutamate (R01090, EC 2.6.1.42). Catalysed by branched-chain amino acid aminotransferase: TH3_04650, TH3_16630, TH3_09435.
Step 2: 4-Methyl-2-oxopentanoate + Enzyme N6-(lipoyl)lysine => [Dihydrolipoyllysine-residue (2-methylpropanoyl)transferase] S-(3-methylbutanoyl)dihydrolipoyllysine. Reaction R07601 then R07602. No gene is listed for this step.
Step 3: [Dihydrolipoyllysine-residue (2-methylpropanoyl)transferase] S-(3-methylbutanoyl)dihydrolipoyllysine => 3-Methylbutanoyl-CoA + Enzyme N6-(dihydrolipoyl)lysine. Reaction R04097. No gene is listed for this step.
Step 4: Enzyme N6-(dihydrolipoyl)lysine => Enzyme N6-(lipoyl)lysine. Enzyme N6-(dihydrolipoyl)lysine + NAD+ <=> Enzyme N6-(lipoyl)lysine + NADH + H+ (R07618, EC 1.8.1.4). Catalysed by dihydrolipoyl dehydrogenase: TH3_01280, TH3_10310.
Step 5: From the product of step 3: 3-Methylbutanoyl-CoA => 3-Methylcrotonyl-CoA. 3-Methylbutanoyl-CoA + FAD <=> 3-Methylcrotonyl-CoA + FADH2 (R04095, EC 1.3.8.4, 1.3.8.7). Catalysed by acyl-CoA dehydrogenase: TH3_14040; isovaleryl-CoA dehydrogenase: TH3_18545.
Step 6: 3-Methylcrotonyl-CoA => 3-Methylglutaconyl-CoA. ATP + 3-Methylcrotonyl-CoA + HCO3- <=> ADP + Orthophosphate + 3-Methylglutaconyl-CoA (R04138, EC 6.4.1.4). Catalysed by 3-methylcrotonyl-CoA carboxylase alpha subunit: TH3_12155; 3-methylcrotonyl-CoA carboxylase beta subunit: TH3_12145.
Step 7: 3-Methylglutaconyl-CoA <=> (S)-3-Hydroxy-3-methylglutaryl-CoA. (S)-3-Hydroxy-3-methylglutaryl-CoA <=> 3-Methylglutaconyl-CoA + H2O (R02085, EC 4.2.1.18). Catalysed by methylglutaconyl-CoA hydratase: TH3_12150.
Step 8: (S)-3-Hydroxy-3-methylglutaryl-CoA => Acetoacetate. (S)-3-Hydroxy-3-methylglutaryl-CoA <=> Acetyl-CoA + Acetoacetate (R01360, EC 4.1.3.4). Catalysed by hydroxymethylglutaryl-CoA lyase: TH3_12160.

Further reactions:
* L-Leucine <=> 4-Methyl-2-oxopentanoate. L-Leucine + H2O + NAD+ <=> 4-Methyl-2-oxopentanoate + Ammonia + NADH + H+ (R01088, EC 1.4.1.9). Catalysed by leucine dehydrogenase: TH3_12120.
* (S)-2-Methylbutanoyl-CoA => 2-Methylbut-2-enoyl-CoA. (S)-2-Methylbutanoyl-CoA + Acceptor <=> 2-Methylbut-2-enoyl-CoA + Reduced acceptor (R03172, EC 1.3.8.1, 1.3.8.7). Catalysed by butyryl-CoA dehydrogenase: TH3_18520; acyl-CoA dehydrogenase: TH3_14040.
* 2-Methylbut-2-enoyl-CoA => (2S,3S)-3-Hydroxy-2-methylbutanoyl-CoA. (2S,3S)-3-Hydroxy-2-methylbutanoyl-CoA <=> 2-Methylbut-2-enoyl-CoA + H2O (R04204, EC 4.2.1.17). Catalysed by enoyl-CoA hydratase: TH3_20885.
* 2-Methylacetoacetyl-CoA => Propanoyl-CoA + Acetyl-CoA. Propanoyl-CoA + Acetyl-CoA <=> CoA + 2-Methylacetoacetyl-CoA (R00927, EC 2.3.1.16). Catalysed by acetyl-CoA acyltransferase: TH3_19295.
* Acetyl-CoA <=> Acetoacetyl-CoA. 2 Acetyl-CoA <=> CoA + Acetoacetyl-CoA (R00238, EC 2.3.1.16, 2.3.1.9). Catalysed by acetyl-CoA C-acetyltransferase: TH3_16740, TH3_18540; acetyl-CoA acyltransferase: TH3_19295.
* 2-Methylpropanoyl-CoA => 2-Methylprop-2-enoyl-CoA. 2-Methylpropanoyl-CoA + Acceptor <=> 2-Methylprop-2-enoyl-CoA + Reduced acceptor (R02661, EC 1.3.8.1, 1.3.8.7). Catalysed by butyryl-CoA dehydrogenase: TH3_18520; acyl-CoA dehydrogenase: TH3_14040.
* 2-Methylprop-2-enoyl-CoA => (S)-3-Hydroxyisobutyryl-CoA. 2-Methylprop-2-enoyl-CoA + H2O <=> (S)-3-Hydroxyisobutyryl-CoA (R04224, EC 4.2.1.17). Catalysed by enoyl-CoA hydratase: TH3_20885.
* (S)-3-Hydroxyisobutyrate <=> (S)-Methylmalonate semialdehyde. (S)-3-Hydroxyisobutyrate + NAD+ <=> (S)-Methylmalonate semialdehyde + NADH + H+ (R05066, EC 1.1.1.31). Catalysed by 3-hydroxyisobutyrate dehydrogenase: TH3_17325, TH3_10070, TH3_08015, TH3_12225.
* (S)-Methylmalonate semialdehyde => Methylmalonate. (S)-Methylmalonate semialdehyde + NAD+ + H2O <=> Methylmalonate + NADH + H+ (R03869, EC 1.2.1.3). Catalysed by aldehyde dehydrogenase (NAD+): TH3_17320, TH3_10130.
* Methylmalonate => (R)-Methylmalonyl-CoA. Methylmalonate + CoA + ATP <=> (R)-Methylmalonyl-CoA + AMP + Diphosphate (R03383, EC 6.2.1.-). Catalysed by malonyl-CoA/methylmalonyl-CoA synthetase: TH3_06615, TH3_10120.
* 3-Methylcrotonyl-CoA <=> 3-Hydroxyisovaleryl-CoA. 3-Hydroxyisovaleryl-CoA <=> 3-Methylcrotonyl-CoA + H2O (R04137, EC 4.2.1.17). Catalysed by enoyl-CoA hydratase: TH3_20885.
* Acetoacetate => Acetoacetyl-CoA. ATP + Acetoacetate + CoA <=> AMP + Diphosphate + Acetoacetyl-CoA (R01357, EC 6.2.1.16). Catalysed by acetoacetyl-CoA synthetase: TH3_09235.
* L-Valine <=> 3-Methyl-2-oxobutanoic acid. L-Valine + 2-Oxoglutarate <=> 3-Methyl-2-oxobutanoic acid + L-Glutamate (R01214, EC 2.6.1.42). Catalysed by branched-chain amino acid aminotransferase: TH3_04650, TH3_16630, TH3_09435.
* L-Valine <=> 3-Methyl-2-oxobutanoic acid. L-Valine + H2O + NAD+ <=> 3-Methyl-2-oxobutanoic acid + Ammonia + NADH + H+ (R01434, EC 1.4.1.9). Catalysed by leucine dehydrogenase: TH3_12120.
* 2-Methyl-3-oxopropanoate => Propanoyl-CoA. 2-Methyl-3-oxopropanoate + CoA + NAD+ <=> Propanoyl-CoA + CO2 + NADH + H+ (R00922, EC 1.2.1.27). Catalysed by malonate-semialdehyde dehydrogenase (acetylating) / methylmalonate-semialdehyde dehydrogenase: TH3_13800.
* L-Isoleucine <=> (S)-3-Methyl-2-oxopentanoic acid. L-Isoleucine + 2-Oxoglutarate <=> (S)-3-Methyl-2-oxopentanoic acid + L-Glutamate (R02199, EC 2.6.1.42). Catalysed by branched-chain amino acid aminotransferase: TH3_04650, TH3_16630, TH3_09435.
* L-3-Aminoisobutanoate <=> (S)-Methylmalonate semialdehyde. L-Alanine + (S)-Methylmalonate semialdehyde <=> Pyruvate + L-3-Aminoisobutanoate (R04187, EC 2.6.1.18). Catalysed by beta-alanine--pyruvate transaminase: TH3_13435.

This pathway is Valine, leucine and isoleucine degradation - Thalassospira xiamenensis.
KEGG pathway txi00280
Class: Metabolism > Amino acid metabolism

Modules complete in this genome:
* Propanoyl-CoA metabolism, propanoyl-CoA => succinyl-CoA (M00741)
